Lipid metabolism > phytosterol biosynthesis > phytosterol esterification
Coffea canephora, MapMan bin assignment (PLAZA 5.0)

Identifier: 5.5.4
Parent bin: Lipid metabolism > phytosterol biosynthesis
Child terms with annotated genes: Lipid metabolism > phytosterol biosynthesis > phytosterol esterification > phospholipid:sterol acyltransferase (1); Lipid metabolism > phytosterol biosynthesis > phytosterol esterification > acyl-CoA:cholesterol acyltransferase (5)

Lipid metabolism > phytosterol biosynthesis > phytosterol esterification > phospholipid:sterol acyltransferase (1):
Cc01_g18010

Lipid metabolism > phytosterol biosynthesis > phytosterol esterification > acyl-CoA:cholesterol acyltransferase (5):
Cc00_g13810, Cc05_g14450, Cc05_g14460, Cc07_g08120, Cc09_g00890
